L-phenylalanine biosynthesis in Corynebacterium hiratae

Class: Amino-acid biosynthesis. Proteins placed by automatic annotation (unreviewed entries).

Sub-pathway: phenylpyruvate from prephenate
Step 1 of 1: prephenate dehydratase (EC 4.2.1.51). Genes: pheA (FNY97_05770, A0A553FYY8)
  prephenate + H(+) = 3-phenylpyruvate + CO2 + H2O [RHEA:21648]
